AGORA2 Lascolabacillus massiliensis DSM 100190: Nucleotide salvage pathway
Organism: Lascolabacillus massiliensis DSM 100190
4 reactions and 3 genes.
Reactions are grouped by the subsystem they have in other AGORA2 strains.

1. Adenine Phosphoribosyltransferase (ADPT), EC 2.4.2.7, 2.4.2.8
   Adenine + 5-Phospho-alpha-D-ribose 1-diphosphate => AMP + Diphosphate  (cytoplasm)
   Genes: BN1354_RS10450
   Rhea 16612; KEGG R00190; MetaNetX MNXR95482

2. Guanine Phosphoribosyltransferase (GUAPRT), EC 2.4.2.22, 2.4.2.7, 2.4.2.8
   Guanine + 5-Phospho-alpha-D-ribose 1-diphosphate => GMP + Diphosphate  (cytoplasm)
   Genes: BN1354_RS01285
   Rhea 25427; KEGG R01229; MetaNetX MNXR100409

3. Hypoxanthine Phosphoribosyltransferase (Hypoxanthine) (HXPRT), EC 2.4.2.8
   Hypoxanthine + 5-Phospho-alpha-D-ribose 1-diphosphate => IMP + Diphosphate  (cytoplasm)
   Genes: BN1354_RS01285
   Rhea 17976; KEGG R01132; MetaNetX MNXR100752

4. uracil phosphoribosyltransferase (UPPRT), EC 2.4.2.9
   5-Phospho-alpha-D-ribose 1-diphosphate + uracil => Diphosphate + UMP  (cytoplasm)
   Genes: BN1354_RS11150
   KEGG R00966; MetaNetX MNXR105142